One subsystem of EMBL GEMs Lactobacillus psittaci DSM 15354, a genome-scale metabolic model of Lactobacillus psittaci DSM 15354: 5 reactions and 2 genes.
The model file names no subsystems; reactions are grouped by the subsystem or pathway that their identifiers have in BiGG, VMH, KEGG or MetaCyc, so a group may be only a fragment of its pathway.

- D-Erythrose 4-phosphate + H2O + Phosphoenolpyruvate → 2-Dehydro-3-deoxy-D-arabino-heptonate 7-phosphate + Phosphate in the cytosol. 3-deoxy-D-arabino-heptulosonate 7-phosphate synthetase (EC 2.5.1.54), no gene assigned.
- 2-Dehydro-3-deoxy-D-arabino-heptonate 7-phosphate → 3-Dehydroquinate + Phosphate in the cytosol. 3-dehydroquinate synthase (EC 4.2.3.4), no gene assigned.
- 3-Dehydroquinate → 3-Dehydroshikimate + H2O in the cytosol. 3-dehydroquinate dehydratase, irreversible (EC 4.2.1.10), encoded by WP_027825275.1.
- 3-Dehydroshikimate + H+ + NADPH ⇌ NADP+ + Shikimate in the cytosol. Shikimate dehydrogenase (EC 1.1.1.282), encoded by WP_034538254.1.
- H+ + Indolepyruvate ⇌ CO2 + Indole 3 acetaldehyde in the cytosol. Indole 3 pyruvate decarboxylase (EC 4.1.1.74), no gene assigned.

Subsystem: Tyrosine, Tryptophan, and Phenylalanine Metabolism